Organism: Roseinatronobacter ekhonensis. Proteins placed by automatic annotation (unreviewed entries).

Member: tRNA-guanosine(34) preQ1 transglycosylase (EC 2.4.2.29). Genes: tgt (ROE7235_01031, A0A3B0M6G1)
  7-aminomethyl-7-carbaguanine + guanosine(34) in tRNA = 7-aminomethyl-7-carbaguanosine(34) in tRNA + guanine [RHEA:24104]
Member: S-adenosylmethionine:tRNA ribosyltransferase-isomerase (EC 2.4.99.17). Genes: queA (ROE7235_01840, A0A3B0MEQ5)
  7-aminomethyl-7-carbaguanosine(34) in tRNA + S-adenosyl-L-methionine = epoxyqueuosine(34) in tRNA + adenine + L-methionine + 2 H(+) [RHEA:32155]
Member: epoxyqueuosine reductase (EC 1.17.99.6). Genes: queG (ROE7235_00767, A0A3B0M4I4)
  epoxyqueuosine(34) in tRNA + AH2 = queuosine(34) in tRNA + A + H2O [RHEA:32159]

Pathway: tRNA-queuosine biosynthesis (trna modification) in Roseinatronobacter ekhonensis.
